Dimethylallyl diphosphate biosynthesis in Pandoraea communis

Class: Isoprenoid biosynthesis. Proteins placed by automatic annotation (unreviewed entries).

Sub-pathway: dimethylallyl diphosphate from (2E)-4-hydroxy-3-methylbutenyl diphosphate
Step 1 of 1: 4-hydroxy-3-methylbut-2-enyl diphosphate reductase (EC 1.17.7.4). Genes: ispH (PCO31111_01596, A0A5E4TRA6)
  isopentenyl diphosphate + 2 oxidized [2Fe-2S]-[ferredoxin] + H2O = (2E)-4-hydroxy-3-methylbut-2-enyl diphosphate + 2 reduced [2Fe-2S]-[ferredoxin] + 2 H(+) [RHEA:24488]
  dimethylallyl diphosphate + 2 oxidized [2Fe-2S]-[ferredoxin] + H2O = (2E)-4-hydroxy-3-methylbut-2-enyl diphosphate + 2 reduced [2Fe-2S]-[ferredoxin] + 2 H(+) [RHEA:24825]
Step 1 of 1: 4-hydroxy-3-methylbut-2-enyl diphosphate reductase (EC 1.17.7.4). Genes: ispH (PCO31111_02342, A0A5E4V0F2)
  dimethylallyl diphosphate + 2 oxidized [2Fe-2S]-[ferredoxin] + H2O = (2E)-4-hydroxy-3-methylbut-2-enyl diphosphate + 2 reduced [2Fe-2S]-[ferredoxin] + 2 H(+) [RHEA:24825]
  isopentenyl diphosphate + 2 oxidized [2Fe-2S]-[ferredoxin] + H2O = (2E)-4-hydroxy-3-methylbut-2-enyl diphosphate + 2 reduced [2Fe-2S]-[ferredoxin] + 2 H(+) [RHEA:24488]
